Pathway: Sphingolipid metabolism - Armigeres subalbatus
KEGG pathway asua00600
Organism: Armigeres subalbatus (Eukaryotes > Animals > Insects > Diptera)
The steps and any description are KEGG's general ones. This genome's genes are matched to them by orthology.
Class: Metabolism > Lipid metabolism

Sphingosine biosynthesis (module M00099, complete in this genome):
(1) Palmitoyl-CoA => 3-Dehydrosphinganine. Palmitoyl-CoA + L-Serine <=> 3-Dehydrosphinganine + CoA + CO2 (R01281, EC 2.3.1.50). Catalysed by serine palmitoyltransferase: lace (134213815), Spt-I (134225066).
(2) 3-Dehydrosphinganine => Sphinganine. Sphinganine + NADP+ <=> 3-Dehydrosphinganine + NADPH + H+ (R02978, EC 1.1.1.102). Catalysed by 3-dehydrosphinganine reductase: 134202338, 134202707, 134219471.
(3) Sphinganine => Dihydroceramide. Acyl-CoA + Sphinganine <=> CoA + Dihydroceramide (R06517, EC 2.3.1.291). Catalysed by sphingoid base N-palmitoyltransferase: 134225234.
(4) Dihydroceramide => N-Acylsphingosine. Dihydroceramide + 2 Ferrocytochrome b5 + Oxygen + 2 H+ <=> N-Acylsphingosine + 2 Ferricytochrome b5 + 2 H2O (R06519, EC 1.14.19.17). Catalysed by sphingolipid 4-desaturase/C4-monooxygenase: 134203812, 134203813, 134203815, 134203816, 134225507, 134225510.
(5) N-Acylsphingosine => Sphingosine. N-Acylsphingosine + H2O <=> Fatty acid + Sphingosine (R01494, EC 3.5.1.23). Catalysed by alkaline ceramidase: bwa (134216592); neutral ceramidase: 134205548, 134205549.

Sphingosine degradation (module M00100, complete in this genome):
(1) Sphingosine => Sphingosine 1-phosphate. Sphingosine + ATP <=> Sphingosine 1-phosphate + ADP (R01926, EC 2.7.1.91). Catalysed by sphingosine kinase: 134210314.
(2) Sphingosine 1-phosphate => Ethanolamine phosphate. Sphingosine 1-phosphate <=> Ethanolamine phosphate + Hexadecenal (R06516, EC 4.1.2.27). Catalysed by sphinganine-1-phosphate aldolase: Sply (134205074).

Further reactions:
- N-Acylsphingosine => Glucosylceramide. UDP-glucose + N-Acylsphingosine <=> UDP + Glucosylceramide (R01497, EC 2.4.1.80). Catalysed by ceramide glucosyltransferase: GlcT (134227255).
- Dihydroceramide => Sphinganine. Dihydroceramide + H2O <=> Fatty acid + Sphinganine (R06518, EC 3.5.1.23). Catalysed by neutral ceramidase: 134205548, 134205549.
- Sphinganine => Sphinganine 1-phosphate. ATP + Sphinganine <=> ADP + Sphinganine 1-phosphate (R02976, EC 2.7.1.91). Catalysed by sphingosine kinase: 134210314.
- Sphinganine 1-phosphate => Ethanolamine phosphate. Sphinganine 1-phosphate <=> Ethanolamine phosphate + Hexadecanal (R02464, EC 4.1.2.27). Catalysed by sphinganine-1-phosphate aldolase: Sply.
- Sphinganine 1-phosphate => Sphinganine. Sphinganine 1-phosphate + H2O <=> Sphinganine + Orthophosphate (R06520, EC 3.1.3.4). Catalysed by phospholipid phosphatase: 134211682, 134211684, 134211960; sphingosine-1-phosphate phosphatase 1: 134216655, 134217796.
- Phytoceramide => Phytosphingosine. Phytoceramide + H2O <=> Fatty acid + Phytosphingosine (R06528, EC 3.5.1.23). Catalysed by neutral ceramidase: 134205548, 134205549.
- N-Acylsphingosine => Ceramide 1-phosphate. ATP + N-Acylsphingosine <=> ADP + Ceramide 1-phosphate (R01495, EC 2.7.1.138). Catalysed by ceramide kinase: 134205326.
- Ceramide 1-phosphate => N-Acylsphingosine. Ceramide 1-phosphate + H2O <=> N-Acylsphingosine + Orthophosphate (R06522, EC 3.1.3.4). Catalysed by phospholipid phosphatase: 134211682, 134211684, 134211960; sphingosine-1-phosphate phosphatase 1: 134216655, 134217796.
- N-Acylsphingosine => Ceramide phosphoethanolamine. CDP-ethanolamine + N-Acylsphingosine <=> CMP + Ceramide phosphoethanolamine (R01503, EC 2.7.8.48). Catalysed by ceramide phosphoethanolamine synthase: Cpes (134225365).
- Sphingomyelin => N-Acylsphingosine. Sphingomyelin + H2O <=> N-Acylsphingosine + Choline phosphate (R02541, EC 3.1.4.12). Catalysed by sphingomyelin phosphodiesterase: 134205713, 134205716, 134206947, 134210315, 134210333, 134226352; sphingomyelin phosphodiesterase 2: nSMase (134217744); sphingomyelin phosphodiesterase 4: 134205672.
- N-Acylsphingosine => Ceramide phosphoethanolamine. Phosphatidylethanolamine + N-Acylsphingosine <=> Ceramide phosphoethanolamine + 1,2-Diacyl-sn-glycerol (R13541, EC 2.7.8.48). Catalysed by ceramide phosphoethanolamine synthase / phosphatidylethanolamine phospholipase C: 134211540.
- Sphingosine => N-Acylsphingosine. Acyl-CoA + Sphingosine <=> CoA + N-Acylsphingosine (R01496, EC 2.3.1.291). Catalysed by sphingoid base N-palmitoyltransferase: 134225234.
- Glucosylceramide => N-Acylsphingosine. Glucosylceramide + H2O <=> D-Glucose + N-Acylsphingosine (R01498, EC 3.2.1.45). Catalysed by glucosylceramidase: 134208031; non-lysosomal glucosylceramidase: 134212150.
- Lactosylceramide => Glucosylceramide. Lactosylceramide + H2O <=> Glucosylceramide + D-Galactose (R03355, EC 3.2.1.23). Catalysed by beta-galactosidase: 134205329, 134205337, 134205338.
- Gangliotriaosylceramide-II3 sulfate => Lactosylceramide sulfate. Gangliotriaosylceramide-II3 sulfate + H2O <=> Lactosylceramide sulfate + N-Acetyl-D-galactosamine (R12963, EC 3.2.1.52). Catalysed by hexosaminidase: Hexo2 (134208166), Hexo1 (134209278), 134212111.
- Sphingosine 1-phosphate => Sphingosine. Sphingosine 1-phosphate + H2O <=> Sphingosine + Orthophosphate (R06521, EC 3.1.3.4). Catalysed by phospholipid phosphatase: 134211682, 134211684, 134211960; sphingosine-1-phosphate phosphatase 1: 134216655, 134217796.
- Globoside => alpha-D-Galactosyl-(1->4)-beta-D-galactosyl-(1->4)-beta-D-glucosyl-(1<->1)-ceramide. alpha-D-Galactosyl-(1->4)-beta-D-galactosyl-(1->4)-beta-D-glucosyl-(1<->1)-ceramide + N-Acetyl-D-galactosamine <=> Globoside + H2O (R04184, EC 3.2.1.52). Catalysed by hexosaminidase: Hexo2, Hexo1, 134212111.
- D-Galactosyl-N-acetyl-D-galactosaminyl-(N-acetylneuraminyl)-D-galactosyl-D-glucosylceramide => N-Acetyl-D-galactosaminyl-(N-acetylneuraminyl)-D-galactosyl-D-glucosylceramide. D-Galactosyl-N-acetyl-D-galactosaminyl-(N-acetylneuraminyl)-D-galactosyl-D-glucosylceramide + H2O <=> N-Acetyl-D-galactosaminyl-(N-acetylneuraminyl)-D-galactosyl-D-glucosylceramide + D-Galactose (R04633, EC 3.2.1.23). Catalysed by beta-galactosidase: 134205329, 134205337, 134205338.
- N-Acetyl-D-galactosaminyl-(N-acetylneuraminyl)-D-galactosyl-D-glucosylceramide => GM3. N-Acetyl-D-galactosaminyl-(N-acetylneuraminyl)-D-galactosyl-D-glucosylceramide + H2O <=> GM3 + N-Acetyl-D-galactosamine (R04586, EC 3.2.1.52). Catalysed by hexosaminidase: Hexo2, Hexo1, 134212111.
- GA1 => GA2. GA1 + H2O <=> GA2 + D-Galactose (R05112, EC 3.2.1.23). Catalysed by beta-galactosidase: 134205329, 134205337, 134205338.
- GA2 => Lactosylceramide. GA2 + H2O <=> Lactosylceramide + N-Acetyl-D-galactosamine (R03492, EC 3.2.1.52). Catalysed by hexosaminidase: Hexo2, Hexo1, 134212111.
- D-Glucosylsphingosine => Sphingosine. D-Glucosylsphingosine + H2O <=> D-Glucose + Sphingosine (R13178, EC 3.2.1.45). Catalysed by glucosylceramidase: 134208031; non-lysosomal glucosylceramidase: 134212150.

Other genes on the map:
- 134219980: uncharacterized protein LOC134219980 isoform X1 [K12383]
- 134221492: uncharacterized protein LOC134221492 [K12383]
- 134221493: uncharacterized protein LOC134221493 [K12383]
- 134225570: uncharacterized protein LOC134225570 [K12383]
- Sap-r (134205541): prosaposin isoform X1 [K12382]

Modules complete in this genome:
- Sphingosine biosynthesis (M00099)
- Sphingosine degradation (M00100)
- Ceramide biosynthesis (M00094)
